Organism: Actinidia chinensis
Source: MapMan bin assignment (PLAZA 5.0)

Genes assigned to this bin (1):
- Actinidia12812

MapMan bin: RNA processing > RNA surveillance > exosome complex > associated co-factor activities > poly(A) RNA polymerase (TRF4)
Identifier: 16.4.1.2.5
Parent bin: RNA processing > RNA surveillance > exosome complex > associated co-factor activities
